RNA processing > pre-mRNA splicing > U2-type-intron-specific major spliceosome > U5 small nuclear ribonucleoprotein particle (snRNP) > protein factor (snRNP40/U5-40kDa)
Dioscorea dumetorum, MapMan bin assignment (PLAZA 5.0)

Identifier: 16.2.1.4.3
Parent bin: RNA processing > pre-mRNA splicing > U2-type-intron-specific major spliceosome > U5 small nuclear ribonucleoprotein particle (snRNP)

Genes assigned to this bin (1):
- DDU274G0081
